Organism: Saccharum spontaneum
Source: MapMan bin assignment (PLAZA 5.0)

Genes assigned to this bin (2):
- Sspon.02G0048050-1C
- Sspon.02G0048050-2D

MapMan bin: Protein translocation > chloroplast > thylakoid membrane SRP insertion system > TIC-to-SRP handover factor (LTD)
Identifier: 23.1.7.1
Parent bin: Protein translocation > chloroplast > thylakoid membrane SRP insertion system
